A KEGG organism pathway
Organism: Musca domestica (house fly) (Eukaryotes > Animals > Insects > Diptera)
The steps and any description are KEGG's general ones. This genome's genes are matched to them by orthology.

## Interactions and regulation (reference wiring, genes placed by orthology)
Cbp80 binds 101888112 [NCBP2]/131800662 [NCBP2] and Upf1.
Cpsf5 binds Cpsf6.
cbc binds 101893573 [PCF11].
The complex of Fip1 + Cpsf73/131802798 [CPSF3] + 101900474 [CPSF2]/131801911 [CPSF2] + 101892950 [CPSF1]/131800955 [CPSF1] + Clp binds the complex of Wdr33 + Wdr82 + flw/Pp1alpha-96A/Pp1-87B + Ssu72.
sbr binds Nxt1.
Sym binds the complex of CstF50 + 101899926 [CSTF2]/131804231 [CSTF2] + su(f).
msi group (msi, Rb97D, Hrb27C, Rbp6) binds pAbp.
101894102 [ETF1]/101897708 [ETF1]/131804382 [ETF1] binds the complex of Upf1 + Upf2 + Upf3.
The complex of Upf1 + Upf2 + Upf3 binds 101898232 [ERF3]/131803182 [ERF3].
101898232 [ERF3]/131803182 [ERF3] binds pAbp.
nonC binds mts group (mts, tws, wdb, Pp2A-29B, 101898490 [PPP2R3], 101900056 [PPP2R3], 101900179 [PPP2R3], 101900187 [PPP2R5], 131800666 [PPP2R5]).
nonC activates Upf1 by phosphorylation and binding.
mts group binds Smg5 and Smg6.
Smg5 binds Upf1.
Smg6 binds Upf1.
101891871 [HBS1]/131806694 [HBS1] binds pelo.

## Genes
Cbp80 (101899892): nuclear cap-binding protein subunit 1 [K12882]
101888112: nuclear cap-binding protein subunit 2B [K12883]
131800662: nuclear cap-binding protein subunit 2B [K12883]
Upf3 (101889851): regulator of nonsense transcripts 3B [K14328]
101888566: RNA-binding protein 8A [K12876]
131803888: RNA-binding protein 8A [K12876]
mago (101891779): protein mago nashi [K12877]
btz (101889268): protein CASC3 [K14323]
101897611: eukaryotic initiation factor 4A-III [K13025; EC 5.6.2.7]
Bin1 (101894277): histone deacetylase complex subunit SAP18 [K14324]
101896963: pinin [K13114]
131803009: pinin-like [K13114]
131803292: pinin-like [K13114]
Acn (101894106): apoptotic chromatin condensation inducer in the nucleus [K12875]
RnpS1 (101897098): RNA-binding protein with serine-rich domain 1-B [K14325]
Ref1 (101895626): THO complex subunit 4 [K12881]
101888077: DEAD-box helicase Dbp80 [K18655; EC 5.6.2.7]
101900579: DEAD-box helicase Dbp80-like [K18655; EC 5.6.2.7]
Gle1 (101891447): mRNA export factor Gle1 [K18723]
sbr (101892060): nuclear RNA export factor 1 isoform X1 [K14284]
Nxt1 (101898480): NTF2-related export protein [K14285]
Hel25E (101896679): LOW QUALITY PROTEIN: ATP-dependent RNA helicase WM6 [K12812; EC 5.6.2.7]
Pym (101889183): partner of Y14 and mago [K14294]
Srrm1 (101900753): serine/arginine repetitive matrix protein 1 [K13171]
mRNA-cap (101893695): mRNA-capping enzyme [K13917; EC 2.7.7.50, 3.6.1.74]
101888902: mRNA cap guanine-N7 methyltransferase [K00565; EC 2.1.1.56]
131801849: mRNA cap guanine-N7 methyltransferase-like [K00565; EC 2.1.1.56]
101898630: RNA-binding protein cabeza isoform X1 [K13098]
131802616: RNA-binding protein cabeza-like isoform X1 [K13098]
101898617: TAR DNA-binding protein 43 isoform X1 [K23600]
131805560: TAR DNA-binding protein 43-like isoform X1 [K23600]
Pabp2 (101888292): polyadenylate-binding protein 2 isoform X1 [K14396]
Cpsf5 (101896467): cleavage and polyadenylation specificity factor subunit 5 [K14397]
Cpsf6 (101892287): cleavage and polyadenylation specificity factor subunit 6 isoform X1 [K14398]
101892910: poly(A) polymerase type 3 [K14376; EC 2.7.7.19]
131805558: poly(A) polymerase type 3-like [K14376; EC 2.7.7.19]
cbc (101894426): protein CLP1 homolog [K14399; EC 2.7.1.78]
101893573: uncharacterized protein LOC101893573 isoform X3 [K14400]
101892950: cleavage and polyadenylation specificity factor subunit 1 [K14401]
131800955: cleavage and polyadenylation specificity factor subunit 1-like [K14401]
101900474: probable cleavage and polyadenylation specificity factor subunit 2 [K14402]
131801911: probable cleavage and polyadenylation specificity factor subunit 2 [K14402]
Cpsf73 (101900097): cleavage and polyadenylation specificity factor 73 isoform X1 [K14403; EC 3.1.27.-]
131802798: cleavage and polyadenylation specificity factor 73 isoform X1 [K14403; EC 3.1.27.-]
Clp (101892794): cleavage and polyadenylation specificity factor subunit 4 [K14404]
Fip1 (101888314): pre-mRNA 3'-end-processing factor FIP1 [K14405]
Wdr33 (101892448): pre-mRNA 3' end processing protein WDR33 [K15542]
Wdr82 (101896042): WD repeat-containing protein 82 [K14962]
Pp1alpha-96A (101889133): serine/threonine-protein phosphatase alpha-1 isoform [K06269; EC 3.1.3.16]
flw (101896435): serine/threonine-protein phosphatase beta isoform isoform X1 [K06269; EC 3.1.3.16]
Pp1-87B (101897527): serine/threonine-protein phosphatase alpha-1 isoform [K06269; EC 3.1.3.16]
Ssu72 (101896077): RNA polymerase II subunit A C-terminal domain phosphatase SSU72 [K15544; EC 3.1.3.16]
CstF50 (101896179): cleavage stimulation factor subunit 1 [K14406]
101899926: cleavage stimulation factor subunit 2 [K14407]
131804231: cleavage stimulation factor subunit 2 tau variant-like [K14407]
su(f) (101898666): protein suppressor of forked [K14408]
Sym (101893810): symplekin [K06100]
msi (101888347): uncharacterized protein LOC101888347 isoform X1 [K14411]
Rb97D (101889316): ribonucleoprotein RB97D [K14411]
Hrb27C (101894602): heterogeneous nuclear ribonucleoprotein 27C [K14411]
Rbp6 (101897588): RNA-binding protein Musashi homolog Rbp6 isoform X1 [K14411]
pAbp (101900954): polyadenylate-binding protein [K13126]
101894102: eukaryotic peptide chain release factor subunit 1 [K03265]
101897708: eukaryotic peptide chain release factor subunit 1 [K03265]
131804382: eukaryotic peptide chain release factor subunit 1-like [K03265]
101898232: eukaryotic peptide chain release factor GTP-binding subunit ERF3A [K03267]
131803182: eukaryotic peptide chain release factor GTP-binding subunit ERF3A-like [K03267]
Upf1 (101899363): regulator of nonsense transcripts 1 homolog [K14326; EC 5.6.2.5, 5.6.2.3]
Upf2 (101887325): regulator of nonsense transcripts 2 [K14327]
nonC (101892874): serine/threonine-protein kinase Smg1 [K08873; EC 2.7.11.1]
Smg5 (101894437): nonsense-mediated mRNA decay factor SMG5 [K11125]
Smg6 (101900856): telomerase-binding protein EST1A [K11124; EC 3.1.-.-]
mts (101900976): serine/threonine-protein phosphatase PP2A [K04382; EC 3.1.3.16]
Pp2A-29B (101897881): serine/threonine-protein phosphatase PP2A 65 kDa regulatory subunit isoform X1 [K03456]
tws (101891046): protein phosphatase PP2A 55 kDa regulatory subunit isoform X1 [K04354]
101898490: mucin-2 [K11583]
101900056: serine/threonine-protein phosphatase 2A regulatory subunit B'' subunit gamma-like [K11583]
101900179: serine/threonine-protein phosphatase 2A regulatory subunit B'' subunit gamma [K11583]
wdb (101895846): serine/threonine-protein phosphatase 2A 56 kDa regulatory subunit epsilon isoform [K11584]
101900187: serine/threonine-protein phosphatase 2A 56 kDa regulatory subunit gamma isoform isoform X1 [K11584]
131800666: serine/threonine-protein phosphatase 2A 56 kDa regulatory subunit gamma isoform-like isoform X1 [K11584]
101891871: protein HBS1 [K14416]
131806694: protein HBS1-like [K14416]
pelo (101889236): protein pelota [K06965]

This pathway is mRNA surveillance pathway - Musca domestica (house fly).
KEGG pathway mde03015
Class: Genetic Information Processing > Translation

The mRNA surveillance pathway is a quality control mechanism that detects and degrades abnormal mRNAs. These pathways include nonsense-mediated mRNA decay (NMD), nonstop mRNA decay (NSD), and no-go decay (NGD). NMD is a mechanism that eliminates mRNAs containing premature translation-termination codons (PTCs). In vertebrates, PTCs trigger efficient NMD when located upstream of an exon junction complex (EJC). Upf3, together with Upf1 and Upf2, may signal the presence of the PTC to the 5'end of the transcript, resulting in decapping and rapid exonucleolytic digestion of the mRNA. In the NSD pathway, which targets mRNAs lacking termination codons, the ribosome is believed to translate through the 3' untranslated region and stall at the end of the poly(A) tail. NSD involves an eRF3-like protein, Ski7p, which is hypothesized to bind the empty A site of the ribosome and recruit the exosome to degrade the mRNA from the 3' end. NGD targets mRNAs with stalls in translation elongation for endonucleolytic cleavage in a process involving the Dom34 and Hbs1 proteins.
